Organism: Magnolia biondii
Source: MapMan bin assignment (PLAZA 5.0)

Genes assigned to this bin (1):
- MBI05_g35632_MAGBIO

MapMan bin: Photosynthesis > photophosphorylation > photosystem II > assembly > HCF244-OHP assembly factor complex > component OHP1
Identifier: 1.1.1.3.7.2
Parent bin: Photosynthesis > photophosphorylation > photosystem II > assembly > HCF244-OHP assembly factor complex
